EMBL GEMs Alkalilimnicola ehrlichii MLHE 1: Cell Envelope Biosynthesis
Organism: Alkalilimnicola ehrlichii MLHE 1
115 reactions and 37 genes.
The model file names no subsystems; reactions are grouped by the subsystem or pathway that their identifiers have in BiGG, VMH, KEGG or MetaCyc, so a group may be only a fragment of its pathway.

reaction | equation | compartment | EC | gene rule | PMID
3-oxoacyl-[acyl-carrier-protein] reductase (n-C4:0) | Acetoacetyl-ACP + H+ + NADPH <-> (3R)-3-Hydroxyacyl-[acyl-carrier protein] + NADP+ | cytosol | 1.1.1.100 | WP_011629066.1 or WP_011629165.1 or WP_011629845.1 or WP_011630219.1 | -
3-hydroxyacyl-[acyl-carrier-protein] dehydratase (n-C4:0) | (3R)-3-Hydroxyacyl-[acyl-carrier protein] -> But-2-enoyl-[acyl-carrier protein] + H2O | cytosol | 4.2.1.58 | WP_011629118.1 or WP_011629591.1 | -
Enoyl-[acyl-carrier-protein] reductase (NADH) (n-C4:0) | But-2-enoyl-[acyl-carrier protein] + H+ + NADH -> Butyryl-ACP (n-C4:0ACP) + NAD+ | cytosol | 2.3.1.- | WP_011630013.1 or WP_011630112.1 | -
3-oxoacyl-[acyl-carrier-protein] synthase (n-C6:0) | Butyryl-ACP (n-C4:0ACP) + H+ + Malonyl-[acyl-carrier protein] -> 3-Oxohexanoyl-[acyl-carrier protein] + Acyl carrier protein + CO2 | cytosol | 2.3.1.86 | WP_011629117.1 or WP_011629163.1 | -
3-oxoacyl-[acyl-carrier-protein] reductase (n-C6:0) | 3-Oxohexanoyl-[acyl-carrier protein] + H+ + NADPH <-> (R)-3-Hydroxyhexanoyl-[acyl-carrier protein] + NADP+ | cytosol | 2.3.1.86 | WP_011629066.1 or WP_011629165.1 or WP_011629845.1 or WP_011630219.1 | -
3-hydroxyacyl-[acyl-carrier-protein] dehydratase (n-C6:0) | (R)-3-Hydroxyhexanoyl-[acyl-carrier protein] -> H2O + Trans-Hex-2-enoyl-[acyl-carrier protein] | cytosol | 4.2.1.59 | WP_011629118.1 or WP_011629591.1 | -
Enoyl-[acyl-carrier-protein] reductase (NADH) (n-C6:0) | H+ + NADH + Trans-Hex-2-enoyl-[acyl-carrier protein] -> Hexanoyl-ACP (n-C6:0ACP) + NAD+ | cytosol | 2.3.1.- | WP_011630013.1 or WP_011630112.1 | -
3-oxoacyl-[acyl-carrier-protein] synthase (n-C8:0) | H+ + Hexanoyl-ACP (n-C6:0ACP) + Malonyl-[acyl-carrier protein] -> 3-Oxooctanoyl-[acyl-carrier protein] + Acyl carrier protein + CO2 | cytosol | 2.3.1.86 | WP_011629117.1 or WP_011629163.1 | -
3-oxoacyl-[acyl-carrier-protein] reductase (n-C8:0) | 3-Oxooctanoyl-[acyl-carrier protein] + H+ + NADPH <-> (R)-3-Hydroxyoctanoyl-[acyl-carrier protein] + NADP+ | cytosol | 2.3.1.86 | WP_011629066.1 or WP_011629165.1 or WP_011629845.1 or WP_011630219.1 | -
3-hydroxyacyl-[acyl-carrier-protein] dehydratase (n-C8:0) | (R)-3-Hydroxyoctanoyl-[acyl-carrier protein] -> H2O + Trans-Oct-2-enoyl-[acyl-carrier protein] | cytosol | 4.2.1.59 | WP_011629118.1 or WP_011629591.1 | -
Enoyl-[acyl-carrier-protein] reductase (NADH) (n-C8:0) | H+ + NADH + Trans-Oct-2-enoyl-[acyl-carrier protein] -> NAD+ + Octanoyl-ACP (n-C8:0ACP) | cytosol | 2.3.1.- | WP_011630013.1 or WP_011630112.1 | -
3-oxoacyl-[acyl-carrier-protein] synthase (n-C10:0) | H+ + Malonyl-[acyl-carrier protein] + Octanoyl-ACP (n-C8:0ACP) -> 3-Oxodecanoyl-[acyl-carrier protein] + Acyl carrier protein + CO2 | cytosol | 2.3.1.86 | WP_011629117.1 or WP_011629163.1 | -
3-oxoacyl-[acyl-carrier-protein] reductase (n-C10:0) | 3-Oxodecanoyl-[acyl-carrier protein] + H+ + NADPH <-> (R)-3-Hydroxydecanoyl-[acyl-carrier protein] + NADP+ | cytosol | 2.3.1.86 | WP_011629066.1 or WP_011629165.1 or WP_011629845.1 or WP_011630219.1 | -
3-hydroxyacyl-[acyl-carrier-protein] dehydratase (n-C10:0) | (R)-3-Hydroxydecanoyl-[acyl-carrier protein] -> H2O + Trans-Dec-2-enoyl-[acyl-carrier protein] | cytosol | 4.2.1.59 | WP_011629118.1 or WP_011629591.1 | -
Enoyl-[acyl-carrier-protein] reductase (NADH) (n-C10:0) | H+ + NADH + Trans-Dec-2-enoyl-[acyl-carrier protein] -> Decanoyl-ACP (n-C10:0ACP) + NAD+ | cytosol | 2.3.1.- | WP_011630013.1 or WP_011630112.1 | -
3-oxoacyl-[acyl-carrier-protein] synthase (n-C12:0) | Decanoyl-ACP (n-C10:0ACP) + H+ + Malonyl-[acyl-carrier protein] -> 3-Oxododecanoyl-[acyl-carrier protein] + Acyl carrier protein + CO2 | cytosol | 2.3.1.86 | WP_011629117.1 or WP_011629163.1 | -
3-oxoacyl-[acyl-carrier-protein] reductase (n-C12:0) | 3-Oxododecanoyl-[acyl-carrier protein] + H+ + NADPH <-> (R)-3-Hydroxydodecanoyl-[acyl-carrier protein] + NADP+ | cytosol | 2.3.1.86 | WP_011629066.1 or WP_011629165.1 or WP_011629845.1 or WP_011630219.1 | -
3-hydroxyacyl-[acyl-carrier-protein] dehydratase (n-C12:0) | (R)-3-Hydroxydodecanoyl-[acyl-carrier protein] -> H2O + Trans-Dodec-2-enoyl-[acyl-carrier protein] | cytosol | 4.2.1.59 | WP_011629118.1 or WP_011629591.1 | -
Enoyl-[acyl-carrier-protein] reductase (NADH) (n-C12:0) | H+ + NADH + Trans-Dodec-2-enoyl-[acyl-carrier protein] -> Dodecanoyl-ACP (n-C12:0ACP) + NAD+ | cytosol | 2.3.1.- | WP_011630013.1 or WP_011630112.1 | -
3-oxoacyl-[acyl-carrier-protein] synthase (n-C14:0) | Dodecanoyl-ACP (n-C12:0ACP) + H+ + Malonyl-[acyl-carrier protein] -> 3-Oxotetradecanoyl-[acyl-carrier protein] + Acyl carrier protein + CO2 | cytosol | 2.3.1.86 | WP_011629117.1 or WP_011629163.1 | -
3-oxoacyl-[acyl-carrier-protein] reductase (n-C14:0) | 3-Oxotetradecanoyl-[acyl-carrier protein] + H+ + NADPH <-> (R)-3-Hydroxytetradecanoyl-[acyl-carrier protein] + NADP+ | cytosol | 2.3.1.86 | WP_011629066.1 or WP_011629165.1 or WP_011629845.1 or WP_011630219.1 | -
3-hydroxyacyl-[acyl-carrier-protein] dehydratase (n-C14:0) | (R)-3-Hydroxytetradecanoyl-[acyl-carrier protein] -> H2O + Trans-Tetradec-2-enoyl-[acyl-carrier protein] | cytosol | 4.2.1.59 | WP_011629118.1 or WP_011629591.1 | -
Enoyl-[acyl-carrier-protein] reductase (NADH) (n-C14:0) | H+ + NADH + Trans-Tetradec-2-enoyl-[acyl-carrier protein] -> Myristoyl-ACP (n-C14:0ACP) + NAD+ | cytosol | 2.3.1.- | WP_011630013.1 or WP_011630112.1 | -
3-oxoacyl-[acyl-carrier-protein] synthase (n-C16:0) | H+ + Malonyl-[acyl-carrier protein] + Myristoyl-ACP (n-C14:0ACP) -> 3-Oxohexadecanoyl-[acyl-carrier protein] + Acyl carrier protein + CO2 | cytosol | 2.3.1.86 | WP_011629117.1 or WP_011629163.1 | -
3-oxoacyl-[acyl-carrier-protein] reductase (n-C16:0) | 3-Oxohexadecanoyl-[acyl-carrier protein] + H+ + NADPH <-> R-3-hydroxypalmitoyl-[acyl-carrier protein] + NADP+ | cytosol | 2.3.1.86 | WP_011629066.1 or WP_011629165.1 or WP_011629845.1 or WP_011630219.1 | -
3-hydroxyacyl-[acyl-carrier-protein] dehydratase (n-C16:0) | R-3-hydroxypalmitoyl-[acyl-carrier protein] -> H2O + Trans-Hexadec-2-enoyl-[acyl-carrier protein] | cytosol | 4.2.1.59 | WP_011629118.1 or WP_011629591.1 | -
Enoyl-[acyl-carrier-protein] reductase (NADH) (n-C16:0) | H+ + NADH + Trans-Hexadec-2-enoyl-[acyl-carrier protein] -> NAD+ + Palmitoyl-ACP (n-C16:0ACP) | cytosol | 1.3.1.9 | WP_011630013.1 or WP_011630112.1 | -
3-oxoacyl-[acyl-carrier-protein] synthase (n-C18:0) | H+ + Malonyl-[acyl-carrier protein] + Palmitoyl-ACP (n-C16:0ACP) -> 3-Oxooctadecanoyl-[acyl-carrier protein] + Acyl carrier protein + CO2 | cytosol | 2.3.1.41 | WP_011629117.1 or WP_011629163.1 | -
3-oxoacyl-[acyl-carrier-protein] reductase (n-C18:0) | 3-Oxooctadecanoyl-[acyl-carrier protein] + H+ + NADPH <-> (R)-3-Hydroxyoctadecanoyl-[acyl-carrier protein] + NADP+ | cytosol | 1.1.1.100 | WP_011629066.1 or WP_011629165.1 or WP_011629845.1 or WP_011630219.1 | -
3-hydroxyacyl-[acyl-carrier-protein] dehydratase (n-C18:0) | (R)-3-Hydroxyoctadecanoyl-[acyl-carrier protein] -> H2O + Trans-octadec-2-enoyl-[acyl-carrier protein] | cytosol | 4.2.1.61 | WP_011629118.1 or WP_011629591.1 | -
Enoyl-[acyl-carrier-protein] reductase (NADH) (n-C18:0) | H+ + NADH + Trans-octadec-2-enoyl-[acyl-carrier protein] -> NAD+ + Octadecanoyl-ACP (n-C18:0ACP) | cytosol | 1.3.1.9 | WP_011630013.1 or WP_011630112.1 | -
Enoyl-[acyl-carrier-protein] reductase (NADPH) (n-C18:0) | H+ + NADPH + Trans-octadec-2-enoyl-[acyl-carrier protein] -> NADP+ + Octadecanoyl-ACP (n-C18:0ACP) | cytosol | 1.3.1.10 | WP_011630013.1 or WP_011630112.1 | -
Acyl-[acyl-carrier-protein] synthetase (n-C14:0) | Acyl carrier protein + ATP + Tetradecanoate (n-C14:0) -> AMP + Myristoyl-ACP (n-C14:0ACP) + Diphosphate | cytosol | 6.2.1.20 | WP_011629342.1 | -
Fatty-acyl-ACP hydrolase | H2O + Myristoyl-ACP (n-C14:0ACP) -> Acyl carrier protein + H+ + Tetradecanoate (n-C14:0) | cytosol | 3.1.2.14 | WP_011629807.1 | -
Acyl-[acyl-carrier-protein] synthetase  (n-C14:1) | Acyl carrier protein + ATP + Tetradecenoate (n-C14:1) -> AMP + Diphosphate + Cis-tetradec-7-enoyl-[acyl-carrier protein] (n-C14:1) | cytosol | 6.2.1.20 | WP_011629342.1 | -
3-oxoacyl-[acyl-carrier-protein] synthase (n-C16:1) | H+ + Malonyl-[acyl-carrier protein] + Cis-tetradec-7-enoyl-[acyl-carrier protein] (n-C14:1) -> 3-oxo-cis-palm-9-eoyl-[acyl-carrier protein] + Acyl carrier protein + CO2 | cytosol | 2.3.1.41 | WP_011629117.1 or WP_011629163.1 | -
3-oxoacyl-[acyl-carrier-protein] reductase (n-C16:1) | 3-oxo-cis-palm-9-eoyl-[acyl-carrier protein] + H+ + NADPH -> (R)-3-hydroxy-cis-palm-9-eoyl-[acyl-carrier protein] + NADP+ | cytosol | 1.1.1.100 | WP_011629066.1 or WP_011629165.1 or WP_011629845.1 or WP_011630219.1 | -
3-hydroxyacyl-[acyl-carrier-protein] dehydratase (n-C16:1) | (R)-3-hydroxy-cis-palm-9-eoyl-[acyl-carrier protein] -> H2O + Trans-3-cis-9-palmitoleoyl-[acyl-carrier protein] | cytosol | 4.2.1.61 | WP_011629118.1 or WP_011629591.1 | -
Enoyl-[acyl-carrier-protein] reductase (NADH) (n-C16:1) | H+ + NADH + Trans-3-cis-9-palmitoleoyl-[acyl-carrier protein] -> Cis-hexadec-9-enoyl-[acyl-carrier protein] (n-C16:1) + NAD+ | cytosol | 1.3.1.9 | WP_011630013.1 or WP_011630112.1 | -
3-oxoacyl-[acyl-carrier-protein] synthase (n-C18:1) | H+ + Cis-hexadec-9-enoyl-[acyl-carrier protein] (n-C16:1) + Malonyl-[acyl-carrier protein] -> 3-oxo-cis-vacc-11-enoyl-[acyl-carrier protein] + Acyl carrier protein + CO2 | cytosol | 2.3.1.179 | WP_011629117.1 or WP_011629163.1 | -
3-oxoacyl-[acyl-carrier-protein] reductase (n-C18:1) | 3-oxo-cis-vacc-11-enoyl-[acyl-carrier protein] + H+ + NADPH -> (R)-3-hydroxy-cis-vacc-11-enoyl-[acyl-carrier protein] + NADP+ | cytosol | 1.1.1.100 | WP_011629066.1 or WP_011629165.1 or WP_011629845.1 or WP_011630219.1 | -
3-hydroxyacyl-[acyl-carrier-protein] dehydratase (n-C18:1) | (R)-3-hydroxy-cis-vacc-11-enoyl-[acyl-carrier protein] -> H2O + Trans-3-cis-11-vacceoyl-[acyl-carrier protein] | cytosol | 4.2.1.61 | WP_011629118.1 or WP_011629591.1 | -
Enoyl-[acyl-carrier-protein] reductase (NADH) (n-C18:1) | H+ + NADH + Trans-3-cis-11-vacceoyl-[acyl-carrier protein] -> NAD+ + Cis-octadec-11-enoyl-[acyl-carrier protein] (n-C18:1) | cytosol | 1.3.1.9 | WP_011630013.1 or WP_011630112.1 | -
Enoyl-[acyl-carrier-protein] reductase (NADPH) (n-C18:1) | H+ + NADPH + Trans-3-cis-11-vacceoyl-[acyl-carrier protein] -> NADP+ + Cis-octadec-11-enoyl-[acyl-carrier protein] (n-C18:1) | cytosol | 1.3.1.10 | WP_011630013.1 or WP_011630112.1 | -
Acyl-[acyl-carrier-protein] synthetase  (n-C16:0) | Acyl carrier protein + ATP + Hexadecanoate (n-C16:0) -> AMP + Palmitoyl-ACP (n-C16:0ACP) + Diphosphate | cytosol | 6.2.1.20 | WP_011629342.1 | -
Fatty-acyl-ACP hydrolase | H2O + Palmitoyl-ACP (n-C16:0ACP) -> Acyl carrier protein + H+ + Hexadecanoate (n-C16:0) | cytosol | 3.1.2.14 | WP_011629807.1 | -
Acyl-[acyl-carrier-protein] synthetase  (n-C16:1) | Acyl carrier protein + ATP + Hexadecenoate (n-C16:1) -> AMP + Cis-hexadec-9-enoyl-[acyl-carrier protein] (n-C16:1) + Diphosphate | cytosol | - | WP_011629342.1 | -
Fatty-acyl-ACP hydrolase | H2O + Cis-hexadec-9-enoyl-[acyl-carrier protein] (n-C16:1) -> Acyl carrier protein + H+ + Hexadecenoate (n-C16:1) | cytosol | 3.1.2.14 | WP_011629807.1 | -
Acyl-[acyl-carrier-protein] synthetase  (n-C18:1) | Acyl carrier protein + ATP + Octadecenoate (n-C18:1) -> AMP + Cis-octadec-11-enoyl-[acyl-carrier protein] (n-C18:1) + Diphosphate | cytosol | - | WP_011629342.1 | -
Acyl-[acyl-carrier-protein] synthetase  (n-C18:0) | Acyl carrier protein + ATP + Octadecanoate (n-C18:0) -> AMP + Octadecanoyl-ACP (n-C18:0ACP) + Diphosphate | cytosol | 6.2.1.20 | WP_011629342.1 | -
Acyl-[acyl-carrier-protein] synthetase  (n-C12:0) | Acyl carrier protein + ATP + Dodecanoate (n-C12:0) -> AMP + Dodecanoyl-ACP (n-C12:0ACP) + Diphosphate | cytosol | 6.2.1. | WP_011629342.1 | -
Fatty-acyl-ACP hydrolase | Dodecanoyl-ACP (n-C12:0ACP) + H2O -> Acyl carrier protein + Dodecanoate (n-C12:0) + H+ | cytosol | 3.1.2.21 | WP_011629807.1 | -
Acyl-[acyl-carrier-protein] synthetase  (n-C10:0) | Acyl carrier protein + ATP + Decanoate (n-C10:0) -> AMP + Decanoyl-ACP (n-C10:0ACP) + Diphosphate | cytosol | 6.2.1.20 | WP_011629342.1 | -
Fatty-acyl-ACP hydrolase | Decanoyl-ACP (n-C10:0ACP) + H2O -> Acyl carrier protein + Decanoate (n-C10:0) + H+ | cytosol | 3.1.2.21 | WP_011629807.1 | -
Acyl-[acyl-carrier-protein] synthetase  (n-C8:0) | Acyl carrier protein + ATP + Octanoate (n-C8:0) -> AMP + Octanoyl-ACP (n-C8:0ACP) + Diphosphate | cytosol | 6.2.1. | WP_011629342.1 | -
Fatty-acyl-ACP hydrolase | H2O + Octanoyl-ACP (n-C8:0ACP) -> Acyl carrier protein + H+ + Octanoate (n-C8:0) | cytosol | 3.1.2.21 | WP_011629807.1 | -
Enoyl-[acyl-carrier-protein] reductase (NADPH) (n-C16:1) | H+ + NADPH + Trans-3-cis-9-palmitoleoyl-[acyl-carrier protein] -> Cis-hexadec-9-enoyl-[acyl-carrier protein] (n-C16:1) + NADP+ | cytosol | 1.3.1.10 | WP_011630013.1 or WP_011630112.1 | -
Fatty-acyl-ACP hydrolase | H2O + Cis-tetradec-7-enoyl-[acyl-carrier protein] (n-C14:1) -> Acyl carrier protein + H+ + Tetradecenoate (n-C14:1) | cytosol | 3.1.2.14 | WP_011629807.1 | -
Enoyl-[acyl-carrier-protein] reductase (NADPH) (n-C16:0) | H+ + NADPH + Trans-Hexadec-2-enoyl-[acyl-carrier protein] -> NADP+ + Palmitoyl-ACP (n-C16:0ACP) | cytosol | 1.3.1.10 | WP_011630013.1 or WP_011630112.1 | -
Enoyl-[acyl-carrier-protein] reductase (NADPH) (n-C14:0) | H+ + NADPH + Trans-Tetradec-2-enoyl-[acyl-carrier protein] -> Myristoyl-ACP (n-C14:0ACP) + NADP+ | cytosol | 2.3.1.86 | WP_011630013.1 or WP_011630112.1 | -
Enoyl-[acyl-carrier-protein] reductase (NADPH) (n-C12:0) | H+ + NADPH + Trans-Dodec-2-enoyl-[acyl-carrier protein] -> Dodecanoyl-ACP (n-C12:0ACP) + NADP+ | cytosol | 2.3.1.86 | WP_011630013.1 or WP_011630112.1 | -
Enoyl-[acyl-carrier-protein] reductase (NADPH) (n-C10:0) | H+ + NADPH + Trans-Dec-2-enoyl-[acyl-carrier protein] -> Decanoyl-ACP (n-C10:0ACP) + NADP+ | cytosol | 2.3.1.86 | WP_011630013.1 or WP_011630112.1 | -
Trans-2-decenoyl-ACP isomerase | Trans-Dec-2-enoyl-[acyl-carrier protein] <-> Cis-dec-3-enoyl-[acyl-carrier protein] (n-C10:1) | cytosol | - | WP_011629118.1 or WP_011629591.1 | -
3-oxoacyl-[acyl-carrier-protein] synthase (n-C12:1) | Cis-dec-3-enoyl-[acyl-carrier protein] (n-C10:1) + H+ + Malonyl-[acyl-carrier protein] -> 3-oxo-cis-dodec-5-enoyl-[acyl-carrier protein] + Acyl carrier protein + CO2 | cytosol | 2.3.1.41 | WP_011629117.1 or WP_011629163.1 | -
3-oxoacyl-[acyl-carrier-protein] reductase (n-C12:1) | 3-oxo-cis-dodec-5-enoyl-[acyl-carrier protein] + H+ + NADPH -> (R)-3-hydroxy-cis-dodec-5-enoyl-[acyl-carrier protein] + NADP+ | cytosol | 1.1.1.100 | WP_011629066.1 or WP_011629165.1 or WP_011629845.1 or WP_011630219.1 | -
3-hydroxyacyl-[acyl-carrier-protein] dehydratase (n-C12:1) | (R)-3-hydroxy-cis-dodec-5-enoyl-[acyl-carrier protein] -> H2O + Trans-3-cis-5-dodecenoyl-[acyl-carrier protein] | cytosol | 4.2.1.61 | WP_011629118.1 or WP_011629591.1 | -
Enoyl-[acyl-carrier-protein] reductase (NADH) (n-C12:1) | H+ + NADH + Trans-3-cis-5-dodecenoyl-[acyl-carrier protein] -> Cis-dodec-5-enoyl-[acyl-carrier protein] (n-C12:1) + NAD+ | cytosol | 1.3.1.9 | WP_011630013.1 or WP_011630112.1 | -
3-oxoacyl-[acyl-carrier-protein] synthase (n-C14:1) | Cis-dodec-5-enoyl-[acyl-carrier protein] (n-C12:1) + H+ + Malonyl-[acyl-carrier protein] -> 3-oxo-cis-myristol-7-eoyl-[acyl-carrier protein] + Acyl carrier protein + CO2 | cytosol | 2.3.1.41 | WP_011629117.1 or WP_011629163.1 | -
3-oxoacyl-[acyl-carrier-protein] reductase (n-C14:1) | 3-oxo-cis-myristol-7-eoyl-[acyl-carrier protein] + H+ + NADPH -> (R)-3-hydroxy-cis-myristol-7-eoyl-[acyl-carrier protein] + NADP+ | cytosol | 1.1.1.100 | WP_011629066.1 or WP_011629165.1 or WP_011629845.1 or WP_011630219.1 | -
3-hydroxyacyl-[acyl-carrier-protein] dehydratase (n-C14:1) | (R)-3-hydroxy-cis-myristol-7-eoyl-[acyl-carrier protein] -> H2O + Trans-3-cis-7-myristoleoyl-[acyl-carrier protein] | cytosol | 4.2.1.61 | WP_011629118.1 or WP_011629591.1 | -
Enoyl-[acyl-carrier-protein] reductase (NADH) (n-C14:1) | H+ + NADH + Trans-3-cis-7-myristoleoyl-[acyl-carrier protein] -> NAD+ + Cis-tetradec-7-enoyl-[acyl-carrier protein] (n-C14:1) | cytosol | 1.3.1.9 | WP_011630013.1 or WP_011630112.1 | -
Enoyl-[acyl-carrier-protein] reductase (NADPH) (n-C14:1) | H+ + NADPH + Trans-3-cis-7-myristoleoyl-[acyl-carrier protein] -> NADP+ + Cis-tetradec-7-enoyl-[acyl-carrier protein] (n-C14:1) | cytosol | 1.3.1.10 | WP_011630013.1 or WP_011630112.1 | -
Enoyl-[acyl-carrier-protein] reductase (NADPH) (n-C12:1) | H+ + NADPH + Trans-3-cis-5-dodecenoyl-[acyl-carrier protein] -> Cis-dodec-5-enoyl-[acyl-carrier protein] (n-C12:1) + NADP+ | cytosol | 1.3.1.10 | WP_011630013.1 or WP_011630112.1 | -
Enoyl-[acyl-carrier-protein] reductase (NADPH) (n-C8:0) | H+ + NADPH + Trans-Oct-2-enoyl-[acyl-carrier protein] -> NADP+ + Octanoyl-ACP (n-C8:0ACP) | cytosol | 2.3.1.86 | WP_011630013.1 or WP_011630112.1 | -
Enoyl-[acyl-carrier-protein] reductase (NADPH) (n-C6:0) | H+ + NADPH + Trans-Hex-2-enoyl-[acyl-carrier protein] -> Hexanoyl-ACP (n-C6:0ACP) + NADP+ | cytosol | 2.3.1.86 | WP_011630013.1 or WP_011630112.1 | -
Enoyl-[acyl-carrier-protein] reductase (NADPH) (n-C4:0) | But-2-enoyl-[acyl-carrier protein] + H+ + NADPH -> Butyryl-ACP (n-C4:0ACP) + NADP+ | cytosol | 2.3.1.86 | WP_011630013.1 or WP_011630112.1 | -
D-alanine-D-alanine ligase (reversible) | 2 D-Alanine + ATP <-> ADP + D-Alanyl-D-alanine + H+ + Phosphate | cytosol | 6.3.2.4 | WP_011629926.1 | -
UDP-N-acetylmuramoyl-L-alanyl-D-glutamyl-meso-2,6-diaminopimeloyl-D-alanyl-D-alanine synthetase | D-Alanyl-D-alanine + ATP + UDP-N-acetylmuramoyl-L-alanyl-D-gamma-glutamyl-meso-2,6-diaminopimelate -> ADP + H+ + Phosphate + UDP-N-acetylmuramoyl-L-alanyl-D-glutamyl-meso-2,6-diaminopimeloyl-D-alanyl-D-alanine | cytosol | 6.3.2.10 | WP_011629933.1 | -
Phospho-N-acetylmuramoyl-pentapeptide-transferase (meso-2,6-diaminopimelate) | Undecaprenyl phosphate + UDP-N-acetylmuramoyl-L-alanyl-D-glutamyl-meso-2,6-diaminopimeloyl-D-alanyl-D-alanine -> Undecaprenyl-diphospho-N-acetylmuramoyl-L-alanyl-D-glutamyl-meso-2,6-diaminopimeloyl-D-alanyl-D-alanine + UMP | cytosol | 2.7.8.13 | WP_011629932.1 | -
UDP-N-acetylglucosamine-N-acetylmuramyl-(pentapeptide)pyrophosphoryl-undecaprenol N-acetylglucosamine transferase | UDP-N-acetyl-D-glucosamine + Undecaprenyl-diphospho-N-acetylmuramoyl-L-alanyl-D-glutamyl-meso-2,6-diaminopimeloyl-D-alanyl-D-alanine -> H+ + Undecaprenyl-diphospho-N-acetylmuramoyl-(N-acetylglucosamine)-L-ala-D-glu-meso-2,6-diaminopimeloyl-D-ala-D-ala + UDP | cytosol | 2.4.1.227 | WP_011629929.1 | -
Fatty-acid-CoA ligase (decanoate transport via vectoral Co-A coupling) | ATP [cytosol] + CoA [cytosol] + Decanoate (n-C10:0) [periplasm] + H+ [periplasm] -> AMP [cytosol] + Decanoyl-CoA (n-C10:0CoA) [cytosol] + H+ [cytosol] + Diphosphate [cytosol] | several | - | WP_011629319.1 or WP_011630223.1 | -
Fatty-acid-CoA ligase (dodecanoate transport via vectoral Co-A coupling) | ATP [cytosol] + CoA [cytosol] + Dodecanoate (n-C12:0) [periplasm] + H+ [periplasm] -> AMP [cytosol] + Dodecanoyl-CoA (n-C12:0CoA) [cytosol] + H+ [cytosol] + Diphosphate [cytosol] | several | - | WP_011629319.1 or WP_011630223.1 | -
Fatty-acid-CoA ligase (tetradecanoate transport via vectoral Co-A coupling) | ATP [cytosol] + CoA [cytosol] + H+ [periplasm] + Tetradecanoate (n-C14:0) [periplasm] -> AMP [cytosol] + H+ [cytosol] + Diphosphate [cytosol] + Tetradecanoyl-CoA (n-C14:0CoA) [cytosol] | several | - | WP_011629319.1 or WP_011630223.1 | -
Fatty-acid-CoA ligase (tetradecenoate transport via vectoral Co-A coupling) | ATP [cytosol] + CoA [cytosol] + H+ [periplasm] + Tetradecenoate (n-C14:1) [periplasm] -> AMP [cytosol] + H+ [cytosol] + Diphosphate [cytosol] + Tetradecenoyl-CoA (n-C14:1CoA) [cytosol] | several | - | WP_011629319.1 or WP_011630223.1 | -
Fatty-acid-CoA ligase (hexadecanoate transport via vectoral Co-A coupling) | ATP [cytosol] + CoA [cytosol] + H+ [periplasm] + Hexadecanoate (n-C16:0) [periplasm] -> AMP [cytosol] + H+ [cytosol] + Palmitoyl-CoA (n-C16:0CoA) [cytosol] + Diphosphate [cytosol] | several | - | WP_011629319.1 or WP_011630223.1 | -
Fatty-acid-CoA ligase (hexadecenoate transport via vectoral Co-A coupling) | ATP [cytosol] + CoA [cytosol] + H+ [periplasm] + Hexadecenoate (n-C16:1) [periplasm] -> AMP [cytosol] + H+ [cytosol] + Hexadecenoyl-CoA (n-C16:1CoA) [cytosol] + Diphosphate [cytosol] | several | - | WP_011629319.1 or WP_011630223.1 | -
Fatty-acid-CoA ligase (octadecanoate transport via vectoral Co-A coupling) | ATP [cytosol] + CoA [cytosol] + H+ [periplasm] + Octadecanoate (n-C18:0) [periplasm] -> AMP [cytosol] + H+ [cytosol] + Diphosphate [cytosol] + Stearoyl-CoA (n-C18:0CoA) [cytosol] | several | - | WP_011629319.1 or WP_011630223.1 | -
Fatty-acid-CoA ligase (octadecenoate transport via vectoral Co-A coupling) | ATP [cytosol] + CoA [cytosol] + H+ [periplasm] + Octadecenoate (n-C18:1) [periplasm] -> AMP [cytosol] + H+ [cytosol] + Octadecenoyl-CoA (n-C18:1CoA) [cytosol] + Diphosphate [cytosol] | several | - | WP_011629319.1 or WP_011630223.1 | -
Fatty-acid-CoA ligase (hexanoate transport via vectoral Co-A coupling) | ATP [cytosol] + CoA [cytosol] + H+ [periplasm] + Hexanoate (n-C6:0) [periplasm] -> AMP [cytosol] + H+ [cytosol] + Hexanoyl-CoA (n-C6:0CoA) [cytosol] + Diphosphate [cytosol] | several | - | WP_011629319.1 or WP_011630223.1 | -
Fatty-acid-CoA ligase (octanoate transport via vectoral Co-A coupling) | ATP [cytosol] + CoA [cytosol] + H+ [periplasm] + Octanoate (n-C8:0) [periplasm] -> AMP [cytosol] + H+ [cytosol] + Octanoyl-CoA (n-C8:0CoA) [cytosol] + Diphosphate [cytosol] | several | - | WP_011629319.1 or WP_011630223.1 | -
Glucosamine-1-phosphate N-acetyltransferase | Acetyl-CoA + D-Glucosamine 1-phosphate -> N-Acetyl-D-glucosamine 1-phosphate + CoA + H+ | cytosol | 2.3.1.157 | WP_041718097.1 | -
UDP-N-acetylglucosamine diphosphorylase | N-Acetyl-D-glucosamine 1-phosphate + H+ + UTP -> Diphosphate + UDP-N-acetyl-D-glucosamine | cytosol | 2.7.7.23 | WP_041718097.1 | -
UDP-N-acetylglucosamine 1-carboxyvinyltransferase | Phosphoenolpyruvate + UDP-N-acetyl-D-glucosamine -> Phosphate + UDP-N-acetyl-3-O-(1-carboxyvinyl)-D-glucosamine | cytosol | 2.5.1.7 | WP_011629953.1 | -
UDP-N-acetylenolpyruvoylglucosamine reductase | H+ + NADPH + UDP-N-acetyl-3-O-(1-carboxyvinyl)-D-glucosamine -> NADP+ + UDP-N-acetylmuramate | cytosol | 1.3.1.98 | WP_011629927.1 | -
UDP-N-acetylmuramoyl-L-alanine synthetase | L-Alanine + ATP + UDP-N-acetylmuramate -> ADP + H+ + Phosphate + UDP-N-acetylmuramoyl-L-alanine | cytosol | 6.3.2.8 | WP_011629928.1 | -
UDP-N-acetylmuramoyl-L-alanyl-D-glutamate synthetase | ATP + D-Glutamate + UDP-N-acetylmuramoyl-L-alanine -> ADP + H+ + Phosphate + UDP-N-acetylmuramoyl-L-alanyl-D-glutamate | cytosol | 6.3.2.9 | WP_011629931.1 | -
UDP-N-acetylmuramoyl-L-alanyl-D-glutamyl-meso-2,6-diaminopimelate synthetase | Meso-2,6-Diaminoheptanedioate + ATP + UDP-N-acetylmuramoyl-L-alanyl-D-glutamate -> ADP + H+ + Phosphate + UDP-N-acetylmuramoyl-L-alanyl-D-gamma-glutamyl-meso-2,6-diaminopimelate | cytosol | 6.3.2.13 | WP_011629934.1 | -
Alpha-D-glucose cytidylyltransferase | CTP + D-Glucose 1-phosphate + H+ <-> Diphosphate + CDP-glucose | cytosol | 2.7.7.33 | - | -
CDP glucose 4 6 dehydratase | CDP-glucose -> H2O + CDP-4-dehydro-6-deoxy-D-glucose | cytosol | 4.2.1.45 | - | -
CDP 4 dehydro 6 deoxyglucose reductase | H+ + NADH + CDP-4-dehydro-6-deoxy-D-glucose -> H2O + NAD+ + CDP-4-dehydro-3-6-dideoxy-D-glucose | cytosol | - | - | -
CDP abequose synthase | H+ + NADH + CDP-4-dehydro-3-6-dideoxy-D-glucose -> NAD+ + CDP-abequose | cytosol | - | - | -
Glucose-1-phosphate thymidylyltransferase | DTTP + D-Glucose 1-phosphate + H+ -> DTDPglucose + Diphosphate | cytosol | 2.7.7.24 | WP_011630053.1 | -
DTDPglucose 4,6-dehydratase | DTDPglucose -> DTDP-4-dehydro-6-deoxy-D-glucose + H2O | cytosol | 4.2.1.46 | WP_011630051.1 or WP_011630056.1 | -
DTDP-4-dehydrorhamnose 3,5-epimerase | DTDP-4-dehydro-6-deoxy-D-glucose -> DTDP-4-dehydro-6-deoxy-L-mannose | cytosol | 5.1.3.13 | WP_011630054.1 | -
DTDP-4-dehydrorhamnose reductase | DTDP-4-dehydro-6-deoxy-L-mannose + H+ + NADPH -> DTDP-L-rhamnose + NADP+ | cytosol | 1.1.1.133 | WP_011630052.1 | -
UTP-glucose-1-phosphate uridylyltransferase (irreversible) | D-Glucose 1-phosphate + H+ + UTP -> Diphosphate + UDPglucose | cytosol | 2.7.7.9 | WP_011630206.1 | -
UDPglucose 6-dehydrogenase | H2O + 2 NAD+ + UDPglucose -> 3 H+ + 2 NADH + UDP-D-glucuronate | cytosol | 1.1.1.22 | WP_011628040.1 | -
Glutamine-fructose-6-phosphate transaminase | D-Fructose 6-phosphate + L-Glutamine -> D-Glucosamine 6-phosphate + L-Glutamate | cytosol | 2.6.1.16 | WP_011630598.1 | -
Phosphoglucosamine mutase | D-Glucosamine 1-phosphate <-> D-Glucosamine 6-phosphate | cytosol | 5.4.2.10 | WP_011629709.1 | -
Mannose-1-phosphate guanylyltransferase (GDP) | GDP + H+ + D-Mannose 1-phosphate -> GDP-D-mannose + Phosphate | cytosol | 2.7.7.22 | WP_011627853.1 or WP_011627948.1 | -
Myo-inositol 1-phosphatase | H2O + 1D-myo-Inositol 1-phosphate -> Myo-Inositol + Phosphate | cytosol | 3.1.3.25 | WP_011628988.1 | -
O-antigen Acetyl-Transferase | Acetyl-CoA + Undecaprenyl diphosphate galactose-rhamnose-mannose-abequose -> CoA + Undecaprenyl diphosphate galactose-rhamnose-mannose-abequose-acetyl | cytosol | - | - | -
Undecaprenyl-diphosphatase | H2O + Undecaprenyl diphosphate -> H+ + Phosphate + Undecaprenyl phosphate | cytosol | - | WP_011628570.1 | -
Undecaprenyl phosphate 4-amino-4-deoxy L-arabinose synthase | Undecaprenyl phosphate + Uridine 5''-diphospho-{beta}-4-deoxy-4-amino-L-arabinose -> Undecaprenyl phosphate-4-amino-4-deoxy-L-arabinose + UDP | cytosol | - | - | -
Undecaprenyl phosphate transport (external to cytoplasm) | Undecaprenyl phosphate [extracellular space] -> Undecaprenyl phosphate [cytosol] | several | - | - | -

Genes: WP_011629118.1, WP_011629591.1, WP_011629066.1, WP_011629165.1, WP_011629845.1, WP_011630219.1, WP_011629117.1, WP_011629163.1, WP_011629342.1, WP_011629926.1, WP_011630013.1, WP_011630112.1, WP_011629807.1, WP_011629319.1, WP_011630223.1, WP_041718097.1, WP_011630053.1, WP_011630206.1, WP_011630598.1, WP_011627853.1, WP_011627948.1, WP_011628988.1, WP_011629932.1, WP_011629709.1, WP_011630054.1, WP_011630052.1, WP_011630051.1, WP_011630056.1, WP_011629934.1, WP_011629953.1, WP_011629929.1, WP_011629931.1, WP_011629928.1, WP_011629927.1, WP_011628570.1, WP_011628040.1, WP_011629933.1